One subsystem of EMBL GEMs Nitrospira defluvii, a genome-scale metabolic model of Nitrospira defluvii: 3 reactions and 2 genes.
The model file names no subsystems; reactions are grouped by the subsystem or pathway that their identifiers have in BiGG, VMH, KEGG or MetaCyc, so a group may be only a fragment of its pathway.

- FMN + H2O -> Phosphate + Riboflavin in the cytosol. ACP1 FMN (EC 3.1.3.2), encoded by WP_013250242.1.
- GTP + 3 H2O -> Formate + 2 H+ + Diphosphate + 2 5 Diamino 6 hydroxy 4 5 phosphoribosylamino pyrimidine in the cytosol. GTP cyclohydrolase II, no gene assigned.
- H+ + H2O + 2 5 Diamino 6 hydroxy 4 5 phosphoribosylamino pyrimidine -> 5-Amino-6-(5'-phosphoribosylamino)uracil + Ammonium in the cytosol. Diaminohydroxyphosphoribosylaminopyrimidine deaminase, encoded by WP_013248194.1.

Subsystem: Riboflavin metabolism